AMP biosynthesis via salvage pathway in Alternaria atra

Class: Purine metabolism. Proteins placed by automatic annotation (unreviewed entries).

Sub-pathway: AMP from adenine
Step 1 of 1: adenine phosphoribosyltransferase (EC 2.4.2.7). Genes: ALTATR162_LOCUS6823 (A0A8J2N746)
  AMP + diphosphate = 5-phospho-alpha-D-ribose 1-diphosphate + adenine [RHEA:16609]

Sub-pathway: AMP from adenosine
Step 1 of 1: adenosine kinase (EC 2.7.1.20). Genes: ALTATR162_LOCUS1252 (A0A8J2HVD7)
  adenosine + ATP = AMP + ADP + H(+) [RHEA:20824]
